S-adenosyl-L-methionine biosynthesis in Paenibacillus rigui

Class: Amino-acid biosynthesis. Proteins placed by automatic annotation (unreviewed entries).

Sub-pathway: S-adenosyl-L-methionine from L-methionine
Step 1 of 1: methionine adenosyltransferase (EC 2.5.1.6). Genes: metK (CF651_10605, A0A229USK3)
  L-methionine + ATP + H2O = S-adenosyl-L-methionine + phosphate + diphosphate [RHEA:21080]
